# RNA biosynthesis > RNA polymerase II-dependent transcription > RNA polymerase-II phosphorylation/dephosphorylation > CTDK-I protein kinase complex

Organism: Solanum lycopersicum
Source: MapMan bin assignment (PLAZA 5.0)

RNA biosynthesis > RNA polymerase II-dependent transcription > RNA polymerase-II phosphorylation/dephosphorylation > CTDK-I protein kinase complex > catalytic component CDKC-1/CTK1 (2):
- CDKC (cyclin dependent kinase C)
- LOC101268768 (cyclin-dependent kinase C-2)

RNA biosynthesis > RNA polymerase II-dependent transcription > RNA polymerase-II phosphorylation/dephosphorylation > CTDK-I protein kinase complex > T-class cyclin regulatory component (1):
LOC101260979

Identifier: 15.3.2.1
Parent bin: RNA biosynthesis > RNA polymerase II-dependent transcription > RNA polymerase-II phosphorylation/dephosphorylation
Child terms with annotated genes: RNA biosynthesis > RNA polymerase II-dependent transcription > RNA polymerase-II phosphorylation/dephosphorylation > CTDK-I protein kinase complex > catalytic component CDKC-1/CTK1 (2); RNA biosynthesis > RNA polymerase II-dependent transcription > RNA polymerase-II phosphorylation/dephosphorylation > CTDK-I protein kinase complex > T-class cyclin regulatory component (1)
